Organism: Homo sapiens

Components:
- TOX4 (TOX high mobility group box family member 4, UniProt O94842)
- WDR82 (WD repeat-containing protein 82, UniProt Q6UXN9)
- PPP1R10 (Serine/threonine-protein phosphatase 1 regulatory subunit 10, UniProt Q96QC0)

hu.MAP: huMAP3_03974.1
Evidence: machine learning method evidence used in automatic assertion (ECO:0008004)

Complex: Predicted complex PPP1R10-TOX4-WDR82
Complex Portal accession: CPX-22636